Cholesterol biosynthesis III (via desmosterol)

Organism: Oryza meridionalis
Source: Plant Reactome R-OME-1119439; GO: obsolete cholesterol biosynthetic process via desmosterol (GO:0033489)

Inferred computationally, by protein orthology, from the curated rice pathway; names of forms and residue numbers follow that pathway's proteins.

Parent pathway: Fatty acid and lipid metabolism

Steps in order:

(1) 4,4-dimethyl-5alpha-cholesta-8,24-dien-3-beta-ol+NAD(P)H+O2->4alpha-hydroxymethyl-4beta-methyl-5alpha-cholesta-8,24-dien-3beta-ol+NAD(P)++H2O
Equation: 4,4-dimethyl-5alpha-cholesta-8,24-dien-3-beta-ol + NAD(P)H + O2 -> 4alpha-hydroxymethyl-4beta-methyl-5alpha-cholesta-8,24-dien-3beta-ol + NAD(P)+ + H2O
Location: cytosol
Where:
  NAD(P)H = any of NADH, NADPH
  NAD(P)+ = any of NAD+, NADP+
Next: step 2

(2) 4alpha-hydroxymethyl-4beta-methyl-5alpha-cholesta-8,24-dien-3beta-ol+NAD(P)H+O2->4alpha-formyl-4beta-methyl-5alpha-cholesta-8,24-dien-3beta-ol+NAD(P)++H2O
Equation: 4alpha-hydroxymethyl-4beta-methyl-5alpha-cholesta-8,24-dien-3beta-ol + O2 + NAD(P)H -> 4alpha-formyl-4beta-methyl-5alpha-cholesta-8,24-dien-3beta-ol + NAD(P)+ + 2 H2O
Location: cytosol
Next: step 3

(3) 4alpha-formyl-4beta-methyl-5alpha-cholesta-8,24-dien-3beta-ol+NAD(P)H+O2->4alpha-carboxy-4beta-methyl-5alpha-cholesta-8,24-dien-3beta-ol+NAD(P)++H2O
Equation: 4alpha-formyl-4beta-methyl-5alpha-cholesta-8,24-dien-3beta-ol + NAD(P)H + O2 -> 4alpha-carboxy-4beta-methyl-5alpha-cholesta-8,24-dien-3beta-ol + NAD(P)+ + H2O
Location: cytosol
Catalyst: OMERI07G13050, C-4 methylsterol oxidase activity (EC 1.14.18.9)

(4) 4-alpha-methyl zymosterol+NAD(P)H+O2->4alpha-hydroxymethyl-5alpha-cholesta-8,24-dien-3beta-ol+NAD(P)++H2O
Equation: 4-alpha-methyl zymosterol + NAD(P)H + O2 -> 4alpha-hydroxymethyl-5alpha-cholesta-8,24-dien-3beta-ol + NAD(P)+ + H2O
Location: cytosol
Next: step 5

(5) 4alpha-hydroxymethyl-5alpha-cholesta-8,24-dien-3beta-ol+NAD(P)H+O2->4alpha-formyl-5alpha-cholesta-8,24-dien-3beta-ol+NAD(P)++H2O
Equation: 4alpha-hydroxymethyl-5alpha-cholesta-8,24-dien-3beta-ol + NAD(P)H + O2 -> 4alpha-formyl-5alpha-cholesta-8,24-dien-3beta-ol + NAD(P)+ + 2 H2O
Location: cytosol
Next: step 6

(6) 4alpha-formyl-5alpha-cholesta-8,24-dien-3beta-ol+NAD(P)H+O2->4alpha-carboxy-5alpha-cholesta-8,24-dien-3beta-ol+NAD(P)++H2O
Equation: 4alpha-formyl-5alpha-cholesta-8,24-dien-3beta-ol + NAD(P)H + O2 -> 4alpha-carboxy-5alpha-cholesta-8,24-dien-3beta-ol + NAD(P)+ + H2O
Location: cytosol

(7) Farnesyl-diphosphate farnesyltransferase
Equation: FAPP -> PPi + PSQPP
Location: cytosol
Catalyst: Squalene synthase, obsolete farnesyl-diphosphate farnesyltransferase activity (EC 2.5.1.21)
Where:
  FAPP = 2-trans,6-trans-farnesyl diphosphate(3-)
  PSQPP = presqualene diphosphate
  Squalene synthase = any of OMERI07G05230, OMERI03G35160
Next: step 8

(8) presqualene diphosphate+NAD(P)H->squalene+NAD(P)++diphosphate
Equation: PSQPP + NAD(P)H -> SQNE + NAD(P)+ + PPi
Location: cytosol
Catalyst: Squalene synthase, obsolete farnesyl-diphosphate farnesyltransferase activity (EC 2.5.1.21)
Where:
  SQNE = squalene

Participating genes (3): OMERI03G35160, OMERI07G05230, OMERI07G13050